Synthesis and degradation of ketone bodies in unclassified Clostridiales 3 (metagenomic species pangenome msp_1712)
Subsystem of Gut microbiome atlas model msp_1712, a genome-scale metabolic model of unclassified Clostridiales 3 (metagenomic species pangenome msp_1712). It holds 3 reactions.
The model file names no subsystems; reactions are grouped by the subsystem or pathway that their identifiers have in BiGG, VMH, KEGG or MetaCyc, so a group may be only a fragment of its pathway.

reaction | equation | compartment | EC | gene rule | PMID
(S)-3-Hydroxy-3-methylglutaryl-CoA acetoacetate-lyase | HMG-CoA <=> Acetyl-CoA + Acetoacetate | cytosol | 4.1.3.4 | - | -
Succinyl-CoA:3-oxo-acid CoA-transferase | Succinyl-CoA + Acetoacetate <=> Succinate + Acetoacetyl-CoA | cytosol | 2.8.3.5 | - | -
(R)-3-Hydroxybutanoate:NAD+ oxidoreductase | NAD + (R)-3-Hydroxybutanoate <=> NADH + H+ + Acetoacetate | cytosol | 1.1.1.30 | - | -